# Other types of O-glycan biosynthesis - Ogataea parapolymorpha
KEGG pathway opa00514
Organism: Ogataea parapolymorpha (Eukaryotes > Fungi > Ascomycetes > Pichiomycetes)
Derived from the reference map by orthology, which does not show that the pathway is active here.
Class: Metabolism > Glycan biosynthesis and metabolism

Reactions:
- Dolichyl phosphate D-mannose + [Protein]-L-serine <=> Dolichyl phosphate + G13027 (R07620, EC 2.4.1.109). Catalysed by dolichyl-phosphate-mannose-protein mannosyltransferase: HPODL_01615, HPODL_01665, HPODL_00794, HPODL_02303, HPODL_01267.
- GDP-D-mannose + G13027 <=> GDP + G10737 (R09300, EC 2.4.1.-). Catalysed by alpha 1,2-mannosyltransferase: HPODL_01659, HPODL_01917, HPODL_01918, HPODL_01919, HPODL_04191, HPODL_03754.
- GDP-D-mannose + G10737 <=> GDP + G10842 (R09301, EC 2.4.1.-). Catalysed by alpha 1,2-mannosyltransferase: HPODL_01659, HPODL_01917, HPODL_01918, HPODL_01919, HPODL_04191, HPODL_03754.
- GDP-D-mannose + G10842 <=> GDP + G10843 (R09302). Catalysed by alpha 1,3-mannosyltransferase: HPODL_04256, HPODL_03743.
- GDP-D-mannose + G10843 <=> GDP + G11055 (R09303, EC 2.4.1.-). Catalysed by alpha 1,3-mannosyltransferase: HPODL_04256, HPODL_03743.

Other genes on the map:
- HPODL_00504: mannosyltransferase [K10970; EC 2.4.1.-]
